# Bacterial chemotaxis - Gemmatimonas groenlandica
KEGG pathway ggr02030
Organism: Gemmatimonas groenlandica (Prokaryotes > Bacteria > Gemmatimonadota > Gemmatimonas)
Genes are placed on KEGG's reference pathway by orthology. The organism may not use every step.
Only part of this genome's gene assignments is listed here.
Class: Cellular Processes > Cell motility

Interactions and regulation (reference wiring, genes placed by orthology):
Key: -> activation, -| inhibition, => induced expression, =| repressed expression, --- binding, -+- dissociation, ..> indirect effect, -/- lost interaction, ... state change.
HKW67_10815 [cheA]/HKW67_13580 [cheA] -> cheB group (cheB, HKW67_10795 [cheB], HKW67_13370 [cheB], HKW67_13600 [cheB]) (phosphorylation)
cheB group -> HKW67_20145 [mcp] (demethylation, inhibition)
HKW67_20145 [mcp] -> HKW67_10815 [cheA]/HKW67_13580 [cheA]
HKW67_13605 [cheR] -> HKW67_20145 [mcp] (methylation, inhibition)
the complex of fliN + fliG ..> motA

Genes:
HKW67_13605: protein-glutamate O-methyltransferase CheR [K00575; EC 2.1.1.80]
fliG (HKW67_13520): flagellar motor switch protein FliG [K02410]
fliN (HKW67_13570): flagellar motor switch protein FliN [K02417]
motA (HKW67_13705): chemotaxis protein MotA [K02556]
HKW67_20145: HAMP domain-containing protein [K03406]
HKW67_10815: chemotaxis protein CheA [K03407; EC 2.7.13.3]
HKW67_13580: histidine kinase [K03407; EC 2.7.13.3]
cheB (HKW67_07250): chemotaxis-specific protein-glutamate methyltransferase CheB [K03412; EC 3.1.1.61, 3.5.1.44]
HKW67_10795: chemotaxis response regulator protein-glutamate methylesterase [K03412; EC 3.1.1.61, 3.5.1.44]
HKW67_13370: chemotaxis response regulator protein-glutamate methylesterase [K03412; EC 3.1.1.61, 3.5.1.44]
HKW67_13600: chemotaxis response regulator protein-glutamate methylesterase [K03412; EC 3.1.1.61, 3.5.1.44]
